Riboflavin biosynthesis in Candidatus Profftella armatura

Class: Cofactor biosynthesis. Proteins placed by automatic annotation (unreviewed entries).

Sub-pathway: 2-hydroxy-3-oxobutyl phosphate from D-ribulose 5-phosphate
Step 1 of 1: 3,4-dihydroxy-2-butanone-4-phosphate synthase (EC 4.1.99.12). Genes: ribAB (SSDC_00885, S5RPS5)
  D-ribulose 5-phosphate = (2S)-2-hydroxy-3-oxobutyl phosphate + formate + H(+) [RHEA:18457]

Sub-pathway: 5-amino-6-(D-ribitylamino)uracil from GTP
Step 1 of 4: GTP cyclohydrolase II (EC 3.5.4.25). Genes: ribA (SSDC_01665, S5R1C5)
  GTP + 4 H2O = 2,5-diamino-6-hydroxy-4-(5-phosphoribosylamino)-pyrimidine + formate + 2 phosphate + 3 H(+) [RHEA:23704]
Step 2 of 4: diaminohydroxyphosphoribosylaminopyrimidine deaminase (EC 3.5.4.26); 5-amino-6-(5-phosphoribosylamino)uracil reductase (EC 1.1.1.193). Genes: ribD (SSDC_01345, S5RPZ8)
  2,5-diamino-6-hydroxy-4-(5-phosphoribosylamino)-pyrimidine + H2O + H(+) = 5-amino-6-(5-phospho-D-ribosylamino)uracil + NH4(+) [RHEA:21868]
  5-amino-6-(5-phospho-D-ribitylamino)uracil + NADP(+) = 5-amino-6-(5-phospho-D-ribosylamino)uracil + NADPH + H(+) [RHEA:17845]

Sub-pathway: riboflavin from 2-hydroxy-3-oxobutyl phosphate and 5-amino-6-(D-ribitylamino)uracil
Step 1 of 2: 6,7-dimethyl-8-ribityllumazine synthase (EC 2.5.1.78). Genes: ribH (SSDC_00890, S5R3U5)
  (2S)-2-hydroxy-3-oxobutyl phosphate + 5-amino-6-(D-ribitylamino)uracil = 6,7-dimethyl-8-(1-D-ribityl)lumazine + phosphate + 2 H2O + H(+) [RHEA:26152]
